Pathway: Mitophagy - animal - Electrophorus electricus (electric eel)
KEGG pathway eee04137
Organism: Electrophorus electricus (electric eel) (Eukaryotes > Animals > Fishes > Gymnotiformes)
Derived from the reference map by orthology, which does not show that the pathway is active here.
Class: Cellular Processes > Transport and catabolism

[Interactions and regulation (reference wiring, genes placed by orthology)]
  amfra activates the complex of uba52/rps27a + mfn1b group (mfn1b, mfn2, rhot1b, rhot1a, rhot2, fkbp8, tomm70) by ubiquitination.
  smurf1/smurf2 activates the complex of uba52/rps27a + mfn1b group by ubiquitination.
  traf2a/traf2b activates the complex of uba52/rps27a + mfn1b group by ubiquitination.
  marchf5/marchf5l activates the complex of uba52/rps27a + mfn1b group by ubiquitination.
  ambra1b activates pink1 and huwe1.
  pink1 activates bcl2l1 by phosphorylation.
  bcl2l1 inhibits pgam5.
  pgam5 inhibits fundc1/113582594 [FUNDC1] by dephosphorylation.
  fundc1/113582594 [FUNDC1] binds gabarapl2 group (gabarapl2, gabarapa, gabarapb, map1lc3cl, map1lc3c, map1lc3a, map1lc3b, zgc:92606).
  huwe1 activates the complex of uba52/rps27a + mfn1b group by ubiquitination.
  The complex of pink1 + tomm40/tomm40l/si:dkey-71l1.1 + tomm70 + tomm20b/113590952 [TOM20] + tomm7 activates siah1, arih1l and becn1.
  The complex of pink1 + tomm40/tomm40l/si:dkey-71l1.1 + tomm70 + tomm20b/113590952 [TOM20] + tomm7 activates prkn by phosphorylation.
  arih1l activates the complex of uba52/rps27a + mfn1b group by ubiquitination.
  siah1 activates the complex of uba52/rps27a + mfn1b group by ubiquitination.
  prkn activates the complex of uba52/rps27a + mfn1b group by ubiquitination.
  prkn inhibits mfn2.
  mfn2 binds opa1.
  mul2/mul1/mul3 activates the complex of uba52/rps27a + mfn1b group by ubiquitination.
  tbk1 activates sqstm1, 113574823 [CALCOCO2] and optn by phosphorylation.
  113574823 [CALCOCO2] binds gabarapl2 group.
  sqstm1 binds gabarapl2 group.
  optn binds gabarapl2 group.
  usp8 activates prkn.
  usp15 inhibits mfn1b group.
  mfn1b group binds tax1bp1b/tax1bp1a, sqstm1, 113574823 [CALCOCO2], optn and nbr1a/nbr1b.
  tax1bp1b/tax1bp1a binds gabarapl2 group.
  nbr1a/nbr1b binds gabarapl2 group.
  usp30 inhibits mfn1b group.
  csnk2a1 group (csnk2a1, csnk2a4, csnk2a2a, csnk2a2b, csnk2b, 113588727 [CSNK2A]) inhibits fundc1/113582594 [FUNDC1] by phosphorylation.
  src/113572439 [SRC] inhibits fundc1/113582594 [FUNDC1] by phosphorylation.
  ulk1b/ulk1a activates fundc1/113582594 [FUNDC1], bnip3 and bnip3la/bnip3lb by phosphorylation.
  bnip3la/bnip3lb binds gabarapl2 group.
  bnip3 binds gabarapl2 group.
  eif2ak3 activates eif2s1a/eif2s1b by phosphorylation.
  eif2s1a/eif2s1b activates atf4a.
  atf4a induces expression of prkn.
  hrasb group (hrasb, hrasa, kras, nras, mrasb, mrasa, rras2, rras, zgc:55558) indirectly activates hif1al/hif1ab/hif1aa.
  hif1al/hif1ab/hif1aa induces expression of bnip3 and bnip3la/bnip3lb.
  mapk9 group (mapk9, mapk8b, mapk8a, mapk10, 113586306 [JNK]) activates june/jun/113568701 [JUN] by phosphorylation.
  e2f1 induces expression of bnip3.
  rela represses expression of bnip3.
  bcl2l13 binds gabarapl2 group.
  fkbp8 binds gabarapl2 group.
  mul2/mul1/mul3 binds gabarapl2 group.
  samm50 binds gabarapl2 group.
  phb2b/phb2a binds gabarapl2 group.
  nlrx1 binds gabarapl2 group.
  mtx1a group (mtx1a, mtx3, mtx2, mtx1b) binds gabarapl2 group.
  foxo3a/foxo3b activates cited2.
  cited2 represses expression of bnip3la/bnip3lb.
  sp1 induces expression of bnip3la/bnip3lb.
  tp53/113577352 [TP53] induces expression of bnip3la/bnip3lb.
  rabgef1l/rabgef1/113576939 [RABGEF1] activates rab5ab group (rab5ab, rab5aa, rab5b, 113581775 [RAB5C], 113591521 [RAB5C]).
  The complex of mon1bb/mon1a + ccz1 activates rab7a/rab7b/si:dkey-13a21.4.
  prkn indirectly activates mitfa/mitfb, tfeb and tfe3a/tfe3b.
  fis1 activates tbc1d15/tbc1d17/si:dkey-238d18.4.
  tbc1d15/tbc1d17/si:dkey-238d18.4 activates rab7a/rab7b/si:dkey-13a21.4.

[Genes]
  hrasb (113579694): GTPase HRas [K02833]
  hrasa (113581312): GTPase HRas [K02833]
  uba52 (113585963): ubiquitin-60S ribosomal protein L40 [K02927]
  rps27a (113591112): ubiquitin-40S ribosomal protein S27a [K02977]
  csnk2a1 (113571217): casein kinase II subunit alpha-like [K03097; EC 2.7.11.1]
  csnk2a4 (113572423): casein kinase II subunit alpha [K03097; EC 2.7.11.1]
  csnk2a2a (113578294): casein kinase II subunit alpha'-like [K03097; EC 2.7.11.1]
  csnk2a2b (113581801): casein kinase II subunit alpha' [K03097; EC 2.7.11.1]
  113588727: casein kinase II subunit alpha-like [K03097; EC 2.7.11.1]
  csnk2b (113583405): casein kinase II subunit beta [K03115]
  traf2a (113577947): TNF receptor-associated factor 2-like [K03173; EC 2.3.2.27]
  traf2b (113588078): TNF receptor-associated factor 2-like isoform X1 [K03173; EC 2.3.2.27]
  eif2s1a (113579844): translation initiation factor 2 subunit 1 [K03237]
  eif2s1b (113580641): translation initiation factor 2 subunit 1 [K03237]
  atf4a (113579485): cyclic AMP-dependent transcription factor ATF-4 [K04374]
  mapk9 (113571260): mitogen-activated protein kinase 9-like [K04440; EC 2.7.11.24]
  mapk8b (113574265): mitogen-activated protein kinase 8 isoform X1 [K04440; EC 2.7.11.24]
  mapk8a (113578033): mitogen-activated protein kinase 8B isoform X1 [K04440; EC 2.7.11.24]
  mapk10 (113586292): mitogen-activated protein kinase 10 [K04440; EC 2.7.11.24]
  113586306: mitogen-activated protein kinase 10-like [K04440; EC 2.7.11.24]
  113568701: transcription factor AP-1 [K04448]
  june (113582834): transcription factor AP-1 [K04448]
  jun (113589106): transcription factor AP-1 [K04448]
  tp53 (113570174): cellular tumor antigen p53 isoform X1 [K04451]
  113577352: cellular tumor antigen p53-like [K04451]
  siah1 (113585774): LOW QUALITY PROTEIN: E3 ubiquitin-protein ligase Siah1-like [K04506; EC 2.3.2.27]
  prkn (113572720): LOW QUALITY PROTEIN: E3 ubiquitin-protein ligase parkin [K04556; EC 2.3.2.31]
  bcl2l1 (113587984): bcl-2-like protein 1 [K04570]
  smurf1 (113570666): E3 ubiquitin-protein ligase SMURF1 isoform X1 [K04678; EC 2.3.2.26]
  smurf2 (113575189): E3 ubiquitin-protein ligase SMURF2 isoform X1 [K04678; EC 2.3.2.26]
  smurf2 (113583267): LOW QUALITY PROTEIN: E3 ubiquitin-protein ligase SMURF2 [K04678; EC 2.3.2.26]
  sp1 (113581441): transcription factor Sp1 isoform X1 [K04684]
  rela (113584194): transcription factor p65 [K04735]
  tbk1 (113586262): serine/threonine-protein kinase TBK1 [K05410; EC 2.7.11.10]
  pink1 (113570339): serine/threonine-protein kinase PINK1, mitochondrial [K05688; EC 2.7.11.1]
  113572439: proto-oncogene tyrosine-protein kinase Src-like isoform X1 [K05704; EC 2.7.10.2]
  src (113576303): proto-oncogene tyrosine-protein kinase Src isoform X1 [K05704; EC 2.7.10.2]
  mfn2 (113578194): mitofusin-2 [K06030; EC 3.6.5.-]
  samm50 (113586427): sorting and assembly machinery component 50 homolog [K07277]
  kras (113588524): GTPase KRas isoform X1 [K07827]
  zgc:55558 (113589852): GTPase HRas-like [K07827]
  nras (113577375): GTPase NRas [K07828]
  rras2 (113575754): ras-related protein R-Ras2 [K07830]
  rras (113580274): ras-related protein R-Ras [K07830]
  mrasb (113581478): ras-related protein M-Ras-like [K07831]
  mrasa (113592099): ras-related protein M-Ras isoform X1 [K07831]
  rhot1b (113578848): mitochondrial Rho GTPase 1-A-like isoform X1 [K07870; EC 3.6.5.-]
  rhot1a (113584944): mitochondrial Rho GTPase 1-A isoform X1 [K07870; EC 3.6.5.-]
  rhot2 (113586573): mitochondrial Rho GTPase 2 isoform X1 [K07871; EC 3.6.5.-]
  rab5ab (113578813): ras-related protein Rab-5A-like [K07887]
  rab5aa (113588725): ras-related protein Rab-5A [K07887]
  rab5b (113567539): ras-related protein Rab-5B-like [K07888]
  113581775: ras-related protein Rab-5C-like [K07889]
  113591521: ras-related protein Rab-5C-like [K07889]
  si:dkey-13a21.4 (113572358): ras-related protein rab7-like [K07897; EC 3.6.5.2]
  rab7a (113576002): ras-related protein Rab-7a [K07897; EC 3.6.5.2]
  rab7b (113578160): ras-related protein rab7-like [K07897; EC 3.6.5.2]
  rab7a (113589948): ras-related protein rab7 [K07897; EC 3.6.5.2]
  hif1al (113569748): hypoxia-inducible factor 1 alpha [K08268]
  hif1ab (113572960): hypoxia-inducible factor 1 alpha [K08268]
  hif1aa (113576281): hypoxia-inducible factor 1-alpha [K08268]
  becn1 (113576843): beclin-1 [K08334]
  gabarapl2 (113568339): gamma-aminobutyric acid receptor-associated protein-like 2 [K08341]
  gabarapa (113570205): gamma-aminobutyric acid receptor-associated protein [K08341]
  zgc:92606 (113570646): gamma-aminobutyric acid receptor-associated protein-like 1 [K08341]
  gabarapb (113580805): gamma-aminobutyric acid receptor-associated protein [K08341]
  eif2ak3 (113579265): eukaryotic translation initiation factor 2-alpha kinase 3 [K08860; EC 2.7.11.1]
  tfe3a (113575840): transcription factor E3 [K09105]
  tfe3b (113586556): transcription factor E3 [K09105]
  foxo3a (113567534): forkhead box protein O3 [K09408]
  foxo3b (113580767): forkhead box protein O3 [K09408]
  mitfa (113570939): microphthalmia-associated transcription factor isoform X1 [K09455]
  mitfb (113587086): microphthalmia-associated transcription factor-like isoform X1 [K09455]
  fkbp8 (113582400): peptidyl-prolyl cis-trans isomerase FKBP8 [K09574; EC 5.2.1.8]
  map1lc3cl (113585311): microtubule-associated proteins 1A/1B light chain 3C-like [K10435]
  map1lc3c (113586510): microtubule-associated proteins 1A/1B light chain 3C [K10435]
  map1lc3a (113589347): microtubule-associated proteins 1A/1B light chain 3A [K10435]
  map1lc3b (113590009): microtubule-associated proteins 1A/1B light chain 3B [K10435]
  huwe1 (113590295): E3 ubiquitin-protein ligase HUWE1 [K10592; EC 2.3.2.26]
  amfra (113573144): E3 ubiquitin-protein ligase AMFR [K10636; EC 2.3.2.36]
  marchf5 (113579904): E3 ubiquitin-protein ligase MARCH5 [K10660; EC 2.3.2.27]
  marchf5l (113589265): E3 ubiquitin-protein ligase MARCH5 isoform X1 [K10660; EC 2.3.2.27]
  tomm40 (113575684): mitochondrial import receptor subunit TOM40 homolog [K11518]
  tomm40l (113578381): mitochondrial import receptor subunit TOM40 homolog isoform X1 [K11518]
  si:dkey-71l1.1 (113591362): mitochondrial import receptor subunit TOM40B-like [K11518]
  usp8 (113585348): ubiquitin carboxyl-terminal hydrolase 8 [K11839; EC 3.4.19.12]
  usp30 (113588111): ubiquitin carboxyl-terminal hydrolase 30 isoform X1 [K11851; EC 3.4.19.12]
  arih1l (113569889): E3 ubiquitin-protein ligase ARIH1 [K11968; EC 2.3.2.31]
  nlrx1 (113579462): NLR family member X1 [K12653]
  vcp (113589182): transitional endoplasmic reticulum ATPase [K13525]
  113592019: transitional endoplasmic reticulum ATPase-like [K13525]
  sqstm1 (113584814): sequestosome-1 [K14381]
  bnip3 (113579364): BCL2/adenovirus E1B 19 kDa protein-interacting protein 3 isoform X1 [K15464]
  bnip3la (113571004): BCL2/adenovirus E1B 19 kDa protein-interacting protein 3-like [K15465]
  bnip3lb (113587413): BCL2/adenovirus E1B 19 kDa protein-interacting protein 3-like isoform X1 [K15465]
  bcl2l13 (113573624): Bcl-2-like protein 13 [K15485]
  tfeb (113583606): transcription factor EB [K15590]
  pgam5 (113586797): serine/threonine-protein phosphatase PGAM5, mitochondrial isoform X1 [K15637; EC 3.1.3.16]
  mul2 (113568453): mitochondrial ubiquitin ligase activator of nfkb 1-A-like [K15688; EC 2.3.2.27]
  mul1 (113570392): mitochondrial ubiquitin ligase activator of NFKB 1 [K15688; EC 2.3.2.27]
  mul3 (113587168): mitochondrial ubiquitin ligase activator of nfkb 1-A-like [K15688; EC 2.3.2.27]
  opa1 (113570429): dynamin-like 120 kDa protein, mitochondrial isoform X1 [K17079; EC 3.6.5.5]
  phb2b (113579540): prohibitin-2-like [K17081]
  phb2a (113591766): prohibitin-2-like [K17081]
  e2f1 (113582354): transcription factor E2F1 [K17454]
  tomm70 (113575900): mitochondrial import receptor subunit TOM70 [K17768]
  tomm20b (113586503): mitochondrial import receptor subunit TOM20 homolog [K17770]
  113590952: mitochondrial import receptor subunit TOM20 homolog [K17770]
  tomm7 (113572040): mitochondrial import receptor subunit TOM7 homolog [K17771]
  mtx1a (113571227): metaxin-1-like [K17776]
  mtx3 (113574997): metaxin-3 isoform X1 [K17776]
  mtx2 (113582740): metaxin-2 isoform X1 [K17776]
  mtx1b (113588568): metaxin-1-like isoform X1 [K17776]
  atg9a (113582756): autophagy-related protein 9A [K17907]
  atg9b (113583780): autophagy-related protein 9A-like isoform X1 [K17907]
  fis1 (113579803): mitochondrial fission 1 protein-like [K17969]
  fis1 (113583641): mitochondrial fission 1 protein [K17969]
  ambra1b (113584511): LOW QUALITY PROTEIN: activating molecule in BECN1-regulated autophagy protein 1 [K17985]
  fundc1 (113574352): FUN14 domain-containing protein 1 isoform X1 [K17986]
  113582594: FUN14 domain-containing protein 1-like [K17986]
  nbr1a (113574863): next to BRCA1 gene 1 protein isoform X1 [K17987]
  nbr1b (113580871): next to BRCA1 gene 1 protein-like isoform X1 [K17987]
  tbc1d17 (113587146): TBC1 domain family member 17 isoform X1 [K19945]
  optn (113583913): optineurin isoform X1 [K19946]
  113576939: rab5 GDP/GTP exchange factor-like [K20131]
  rabgef1l (113588297): rab5 GDP/GTP exchange factor-like [K20131]
  rabgef1 (113592014): rab5 GDP/GTP exchange factor isoform X1 [K20131]
  si:dkey-238d18.4 (113568299): TBC1 domain family member 15 [K20168]
  tbc1d15 (113582293): TBC1 domain family member 15 isoform X1 [K20168]
  mon1bb (113573064): vacuolar fusion protein MON1 homolog B-like [K20195]
  mon1a (113586645): vacuolar fusion protein MON1 homolog A isoform X1 [K20195]
  usp15 (113573555): ubiquitin carboxyl-terminal hydrolase 15 isoform X1 [K21343; EC 3.4.19.12]
  tax1bp1b (113571160): tax1-binding protein 1 homolog B-like [K21347]
  tax1bp1a (113580413): tax1-binding protein 1 homolog A-like isoform X1 [K21347]
  113574823: calcium-binding and coiled-coil domain-containing protein 2-like [K21348]
  mfn1b (113578499): mitofusin-1-like [K21356; EC 3.6.5.-]
  ulk1b (113573444): serine/threonine-protein kinase ULK1 [K21357; EC 2.7.11.1]
  ulk1a (113584871): serine/threonine-protein kinase ULK1-like isoform X1 [K21357; EC 2.7.11.1]
  cited2 (113583176): Cbp/p300-interacting transactivator 2 [K21361]
  ccz1 (113579515): vacuolar fusion protein CCZ1 homolog [K27045]
